A KEGG organism pathway
Organism: Cupriavidus metallidurans (Prokaryotes > Bacteria > Betaproteobacteria > Cupriavidus)
The steps and any description are KEGG's general ones. This genome's genes are matched to them by orthology.

## Interactions and regulation (reference wiring, genes placed by orthology)
ampC inhibits beta-Lactam antibiotics.
beta-Lactam antibiotics inhibits mrcA1 group (mrcA1, mrcA, mrcB, Rmet_4835 [mrcA]), mrdA, ftsI1/ftsI and the complex of acrF group (acrF, agrA, acrB, acrD) + acrA/agrB + acrC group (acrC, agrC, nodT, Rmet_2711 [tolC], Rmet_4512 [tolC], Rmet_0511 [oprM], Rmet_1686 [oprM], Rmet_1737 [oprM], Rmet_2026 [oprM], Rmet_3590 [oprM], Rmet_3925 [oprM], Rmet_4278 [oprM], Rmet_4315 [oprM]).
beta-Lactam antibiotics indirectly activates ampG.
ampG indirectly activates nagZ.

## Genes
ampG (Rmet_0146): muropeptide transporter [K08218]
nagZ (Rmet_2413): beta N-acetyl-glucosaminidase [K01207; EC 3.2.1.52]
ampC (Rmet_1776): beta-lactamase/D-alanine carboxypeptidase [K01467; EC 3.5.2.6]
acrD (Rmet_1121): aminoglycoside/multidrug efflux system [K18095]
acrA (Rmet_1701): Cation/multidrug efflux system, mebrane-fusion component [K03585]
agrB (Rmet_1749): RND efflux pump, membrane fusion protein, CzcB subfamily [K03585]
acrA (Rmet_3588): multidrug efflux system [K03585]
acrA (Rmet_3923): multidrug efflux system [K03585]
acrF (Rmet_1702): multidrug efflux system protein [K18138]
agrA (Rmet_1750): cation/multidrug efflux pump, RND family [K18138]
acrB (Rmet_3589): multidrug efflux system protein [K18138]
acrB (Rmet_3924): multidrug efflux system [K18138]
Rmet_0511: Cation/multidrug efflux system outer membrane porin [K18139]
Rmet_1686: RND efflux system, outer membrane lipoprotein, NodT [K18139]
acrC (Rmet_1703): Cation/multidrug efflux system outer membrane porin [K18139]
Rmet_1737: outer membrane efflux protein, putative copper/silver efflux system [K18139]
agrC (Rmet_1748): RND efflux system, outer membrane lipoprotein, NodT [K18139]
Rmet_2026: RND efflux system (NodT family) [K18139]
Rmet_3590: multidrug/solvent efflux outer membrane protein, RND family [K18139]
Rmet_3925: multidrug efflux system protein [K18139]
Rmet_4278: RND efflux system, outer membrane lipoprotein, NodT, putative fusaric acid resistance protein [K18139]
Rmet_4315: RND efflux system, outer membrane lipoprotein, NodT family [K18139]
nodT (Rmet_4619): RND efflux system, outer membrane lipoprotein, NodT [K18139]
Rmet_2711: Type I secretion outer membrane efflux protein (TolC-like) [K12340]
Rmet_4512: outer membrane efflux protein [K12340]
mrcA1 (Rmet_2152): transpeptidase/transglycosylase (peniciline binding) [K05366; EC 2.4.99.28, 3.4.16.4]
mrcA (Rmet_3274): Penicillin-binding protein 1A (PBP-1a): murein transglycosylase; murein transpeptidase [K05366; EC 2.4.99.28, 3.4.16.4]
mrcB (Rmet_3992): fused peptidoglycan glycosyl transferase; transpeptidase [K05366; EC 2.4.99.28, 3.4.16.4]
Rmet_4835: peptidoglycan glycosyl transferase [K05366; EC 2.4.99.28, 3.4.16.4]
mrdA (Rmet_0054): transpeptidase involved in peptidoglycan synthesis (penicillin-binding protein 2) [K05515; EC 3.4.16.4]
ftsI1 (Rmet_2151): peptidoglycan glycosyltransferase (penicillin-binding domain) [K03587; EC 3.4.16.4]
ftsI (Rmet_3134): transpeptidase involved in septal peptidoglycan synthesis (penicillin-binding protein 3) [K03587; EC 3.4.16.4]

This pathway is beta-Lactam resistance - Cupriavidus metallidurans.
KEGG pathway rme01501
Class: Human Diseases > Drug resistance: antimicrobial

The beta-lactam antibiotics are the most widely used group of antibiotics, which exert their effect by interfering with the structural crosslinking of peptidoglycans in bacterial cell walls. Over the past decades, a rapid increase in the number of beta-lactam-resistant clinical isolates is observed. Bacterial resistance to beta-lactam antibiotics can be achieved by any of the following strategies: producing inactivating enzymes called beta-lactamases, altering the beta-lactam targets of penicillin-binding proteins (PBPs), reducing transport of beta-lactams into the periplasmic space via changes in porins, and using the mechanisms for exclusion of beta-lactams by way of efflux pumps. Resistance may result from intrinsic properties of organisms, through gene mutations, and through plasmid- and transposon-specified genes.
